Regulation of gap junction activity

Organism: Mus musculus
Source: Reactome R-MMU-191650

Inferred computationally, by protein orthology, from the curated human pathway; names of forms and residue numbers follow that pathway's proteins.

Part of: Gap junction trafficking and regulation

PMID: 14638725, 10085299, 11124251, 12807735, 15492000

Steps in order:

Reaction 1: c-src associates with Cx43 in gap junctions
Cx43 :ZO-1 gap junction [plasma membrane] + 12 SRC-2 [cytosol] -> Cx43:ZO-1:c-src gap junction [plasma membrane]
Where:
  Cx43 :ZO-1 gap junction = complex of 2 6xGJA1:6xTJP1 hemi-channel
  6xGJA1:6xTJP1 hemi-channel = complex of 6 TJP1, 6 Gja1
  Cx43:ZO-1:c-src gap junction = complex of 2 Cx43:ZO-1:c-src hemi-channel
  Cx43:ZO-1:c-src hemi-channel = complex of 6 SRC-1, 6xGJA1:6xTJP1 hemi-channel
PMID: 11124251, 15998870
Next: step 2

Reaction 2: Phosphorylation of Cx43 by c-src
Cx43:ZO-1:c-src gap junction [plasma membrane] + 12 ATP [cytosol] -> 12 ADP [cytosol] + phospho-Y265 Cx43:ZO-1 gap junction [plasma membrane]
Catalyst: Cx43:ZO-1:c-src gap junction [plasma membrane], protein tyrosine kinase activity (active unit: SRC-1) (EC 2.7.10.2)
Where:
  phospho-Y265 Cx43:ZO-1 gap junction = complex of 12 SRC-1, 2 phospho-Y265 Cx43:ZO-1:c-src hemi-channel
  phospho-Y265 Cx43:ZO-1:c-src hemi-channel = complex of 6 phospho-Gja1, 6 TJP1
  phospho-Gja1: with O4'-phospho-L-tyrosine at 265
PMID: 12506110
Next: step 3

Reaction 3: Closure of gap junction
c-src-associated Cx43 junctional channel -> c-src-associated Cx43 junctional channel
Location: plasma membrane
Where:
  c-src-associated Cx43 junctional channel = complex of 2 c-src associated cx43 hemi-channel
  c-src associated cx43 hemi-channel = complex of 6 SRC-1, 6 phospho-Gja1
PMID: 12907686

Members (3): Gja1, Src, Tjp1